RNA processing > pre-mRNA splicing > spliceosome-associated non-snRNP MOS4-associated complex (MAC) > associated components > component SYF2
Triticum turgidum, MapMan bin assignment (PLAZA 5.0)

Identifier: 16.2.5.2.7
Parent bin: RNA processing > pre-mRNA splicing > spliceosome-associated non-snRNP MOS4-associated complex (MAC) > associated components

Genes assigned to this bin (2):
- TRITD7Bv1G168810
- TRITD7Av1G219540
